Organism: Canis lupus familiaris
Source: Rat Genome Database Pathway Ontology annotations
Evidence codes: ISO sequence orthology

Genes annotated directly (12):
- CRH (corticotropin releasing hormone): ISO PMID:12942143; ISO PMID:16484629
- GNAS (GNAS complex locus): ISO PMID:16484629
- CRHBP (corticotropin releasing hormone binding protein): ISO PMID:16484629
- GRK3 (G protein-coupled receptor kinase 3): ISO PMID:16484629
- UCN3 (urocortin 3): ISO PMID:16484629
- ARRB1 (arrestin beta 1): ISO PMID:16918397
- CRHR1 (corticotropin releasing hormone receptor 1): ISO PMID:12942143; ISO PMID:16484629
- GRK6 (G protein-coupled receptor kinase 6): ISO PMID:16484629
- ARRB2 (arrestin beta 2): ISO PMID:16918397
- UCN2 (urocortin 2): ISO PMID:16484629
- CRHR2 (corticotropin releasing hormone receptor 2): ISO PMID:12942143; ISO PMID:16484629
- UCN (urocortin): ISO PMID:16484629

Pathway: corticotropin-releasing hormone signaling pathway
Corticotropin-releasing hormone is secreted by the hypothalamus in response to stress or fear and signaling through its receptors stimulates secretion of corticotropic (adrenocorticotropic, ACTH) hormone by the anterior pituitary. ACTH is one of the cleavage products of pro-opiomelanocortin (POMC).
Identifier: PW:0000493
Parent terms: is a peptide and protein hormone signaling pathway
